XMP biosynthesis via de novo pathway in Virgibacillus profundi

Class: Purine metabolism. Proteins placed by automatic annotation (unreviewed entries).

Sub-pathway: XMP from IMP
Step 1 of 1: IMP dehydrogenase (EC 1.1.1.205). Genes: guaB (CIL05_16335, A0A2A2IB43)
  IMP + NAD(+) + H2O = XMP + NADH + H(+) [RHEA:11708]
